Organism: Jiangella anatolica. Proteins placed by automatic annotation (unreviewed entries).

Member: purine-nucleoside phosphorylase (EC 2.4.2.1). Genes: C1I92_04160 (A0A2W2BD58)
  a purine D-ribonucleoside + phosphate = a purine nucleobase + alpha-D-ribose 1-phosphate [RHEA:19805]
Member: purine-nucleoside phosphorylase (EC 2.4.2.1). Genes: C1I92_27230 (A0A2W2CJ17)
  a purine 2'-deoxy-D-ribonucleoside + phosphate = a purine nucleobase + 2-deoxy-alpha-D-ribose 1-phosphate [RHEA:36431]

Pathway: purine nucleoside salvage (purine metabolism) in Jiangella anatolica.
